One subsystem of Gemmobacter-aquarius (paromita98/RECONSTRUCTION-OF-GENOME-SCALE-METABOLIC-MODEL), a genome-scale metabolic model of Paragemmobacter aquarius: 17 reactions.

reaction | equation | compartment | EC | gene rule | PMID
Acyl-CoA:2-acyl-sn-glycerol-3-phosphate O-acyltransferase | Acyl-CoA + 2-Acyl-sn-glycerol 3-phosphate -> H+ + CoA + 1,2-diacyl-sn-glycerol 3-phosphate | cytosol | 2.3.1.51 | - | -
1-tetradecanoyl-sn-glycerol 3-phosphate O-acyltransferase (n-C12:0) | H+ + Dodecanoyl-ACP + 1-dodecanoyl-sn-glycerol 3-phosphate -> ACP + 1,2-didodecanoyl-sn-glycerol 3-phosphate | cytosol | 2.3.1.51 | - | -
1-tetradecanoyl-sn-glycerol 3-phosphate O-acyltransferase (n-C14:0) | H+ + Myristoyl-ACP + 1-tetradecanoyl-sn-glycerol 3-phosphate <-> ACP + 1,2-ditetradecanoyl-sn-glycerol 3-phosphate | cytosol | 2.3.1.51 | - | -
1-tetradec-7-enoyl-sn-glycerol 3-phosphate O-acyltransferase (n-C14:1) | Tetradecenoyl-ACP + 1-tetradec-7-enoyl-sn-glycerol 3-phosphate -> ACP + 1,2-ditetradec-7-enoyl-sn-glycerol 3-phosphate | cytosol | 2.3.1.51 | - | -
1-hexadecanoyl-sn-glycerol 3-phosphate O-acyltransferase (n-C16:0) | Palmitoyl-ACP + 1-hexadecanoyl-sn-glycerol 3-phosphate -> ACP + 1,2-dihexadecanoyl-sn-glycerol 3-phosphate | cytosol | 2.3.1.51 | - | -
1-hexadec-7-enoyl-sn-glycerol 3-phosphate O-acyltransferase (n-C16:1) | Hexadecenoyl-ACP + 1-hexadec-9-enoyl-sn-glycerol 3-phosphate -> ACP + 1,2-dihexadec-9-enoyl-sn-glycerol 3-phosphate | cytosol | 2.3.1.51 | - | -
1-octadecanoyl-sn-glycerol 3-phosphate O-acyltransferase (n-C18:0) | H+ + Octadecanoyl-ACP + 1-octadecanoyl-sn-glycerol 3-phosphate -> ACP + 1,2-dioctadecanoyl-sn-glycerol 3-phosphate | cytosol | 2.3.1.51 | - | -
1-octadec-7-enoyl-sn-glycerol 3-phosphate O-acyltransferase (n-C18:1) | Octadecenoyl-ACP + 1-octadec-11-enoyl-sn-glycerol 3-phosphate -> ACP + 1,2-dioctadec-11-enoyl-sn-glycerol 3-phosphate | cytosol | 2.3.1.51 | - | -
palmitoyl-1-acylglycerol-3-phosphate O-acyltransferase | Palmitoyl-CoA + 1-hexadecanoyl-sn-glycerol 3-phosphate -> CoA + 1,2-dihexadecanoyl-sn-glycerol 3-phosphate | cytosol | 2.3.1.51 | - | -
myristoyl-1-acylglycerol-3-phosphate O-acyltransferase | H+ + Myristoyl-CoA + 1-tetradecanoyl-sn-glycerol 3-phosphate -> CoA + 1,2-ditetradecanoyl-sn-glycerol 3-phosphate | cytosol | 2.3.1.51 | - | -
stearoyl-1-acylglycerol-3-phosphate O-acyltransferase | H+ + strcoa + 1-octadecanoyl-sn-glycerol 3-phosphate -> CoA + 1,2-dioctadecanoyl-sn-glycerol 3-phosphate | cytosol | 2.3.1.51 | - | -
isoheptadecanoyl-1-acylglycerol-3-phosphate O-acyltransferase | fa11coa + 1-isoheptadecanoyl-sn-glycerol 3-phosphate -> H+ + CoA + 1,2-diisoheptadecanoyl-sn-glycerol 3-phosphate | cytosol | 2.3.1.51 | - | -
anteisoheptadecanoyl-1-acylglycerol-3-phosphate O-acyltransferase | fa12coa + 1-anteisoheptadecanoyl-sn-glycerol 3-phosphate -> H+ + CoA + 1,2-dianteisoheptadecanoyl-sn-glycerol 3-phosphate | cytosol | 2.3.1.51 | - | -
isotetradecanoyl-1-acylglycerol-3-phosphate O-acyltransferase | fa1coa + 1-isotetradecanoyl-sn-glycerol 3-phosphate -> H+ + CoA + 1,2-diisotetradecanoyl-sn-glycerol 3-phosphate | cytosol | 2.3.1.51 | - | -
isopentadecanoyl-1-acylglycerol-3-phosphate O-acyltransferase | fa3coa + 1-isopentadecanoyl-sn-glycerol 3-phosphate -> H+ + CoA + 1,2-diisopentadecanoyl-sn-glycerol 3-phosphate | cytosol | 2.3.1.51 | - | -
anteisopentadecanoyl-1-acylglycerol-3-phosphate O-acyltransferase | fa4coa + 1-anteisopentadecanoyl-sn-glycerol 3-phosphate -> H+ + CoA + 1,2-dianteisopentadecanoyl-sn-glycerol 3-phosphate | cytosol | 2.3.1.51 | - | -
isohexadecanoyl-1-acylglycerol-3-phosphate O-acyltransferase | fa6coa + 1-isohexadecanoyl-sn-glycerol 3-phosphate -> H+ + CoA + 1,2-diisohexadecanoyl-sn-glycerol 3-phosphate | cytosol | 2.3.1.51 | - | -

Subsystem: phospholipid remodeling (phosphatidate, yeast)